One subsystem of KBase model GCF_001511815.1, a genome-scale metabolic model of Streptomyces reticuli: 13 reactions and 12 genes.
The model file names no subsystems; reactions are grouped by the subsystem or pathway that their identifiers have in BiGG, VMH, KEGG or MetaCyc, so a group may be only a fragment of its pathway.

1. Nicotinamide ribonucleotide phosphohydrolase, EC 3.1.3.5
   H2O + Nicotinamide ribonucleotide -> Phosphate + N-Ribosylnicotinamide  (cytosol)
   Genes: TUE45_RS23125
   KEGG R02323

2. N-Ribosylnicotinamide:orthophosphate ribosyltransferase, EC 2.4.2.1
   Phosphate + N-Ribosylnicotinamide <-> H+ + Nicotinamide + Ribose 1-phosphate  (cytosol)
   Genes: TUE45_RS26900
   KEGG R02294

3. Nicotinamide amidohydrolase, EC 3.5.1.19, 3.5.1.4
   H2O + Nicotinamide -> NH3 + Niacin  (cytosol)
   Genes: TUE45_RS17370
   KEGG R01268

4. Nicotinate D-ribonucleoside:orthophosphate ribosyltransferase, EC 2.4.2.1
   Phosphate + Nicotinate D-ribonucleoside <-> H+ + Niacin + Ribose 1-phosphate  (cytosol)
   Genes: TUE45_RS26900
   KEGG R02295

5. Nicotinate D-ribonucleotide:diphosphate phosphoribosyltransferase, EC 2.4.2.11
   PPi + Nicotinate ribonucleotide <-> PRPP + Niacin  (cytosol)
   Genes: TUE45_RS17365 and TUE45_RS36580
   KEGG R01724

6. Nicotinate-nucleotide:pyrophosphate phosphoribosyltransferase (carboxylating), EC 2.4.2.19
   H+ + PRPP + Quinolinate -> CO2 + PPi + Nicotinate ribonucleotide  (cytosol)
   Genes: TUE45_RS24310
   KEGG R03348

7. Nicotinate D-ribonucleotide phosphohydrolase, EC 3.1.3.5
   H2O + Nicotinate ribonucleotide -> Phosphate + Nicotinate D-ribonucleoside  (cytosol)
   Genes: TUE45_RS23125
   KEGG R03346

8. ATP:nicotinamide-nucleotide adenylyltransferase, EC 2.7.7.1, 2.7.7.18
   ATP + Nicotinate ribonucleotide <-> PPi + Deamido-NAD  (cytosol)
   Genes: TUE45_RS15755
   KEGG R03005

9. Deamido-NAD+:L-glutamine amido-ligase (AMP-forming), EC 6.3.5.1
   H2O + ATP + L-Glutamine + Deamido-NAD -> NAD + PPi + AMP + L-Glutamate + 2 H+  (cytosol)
   Genes: TUE45_RS20405
   KEGG R00257

10. deamido-NAD+:ammonia ligase (AMP-forming), EC 6.3.1.5, 6.3.5.1
   ATP + NH3 + Deamido-NAD -> NAD + PPi + AMP + 2 H+  (cytosol)
   Genes: TUE45_RS20405
   KEGG R00189

11. ATP:NAD+ 2'-phosphotransferase, EC 2.7.1.23
   ATP + NAD <-> NADP + ADP + H+  (cytosol)
   Genes: TUE45_RS05480 and TUE45_RS11160
   KEGG R00104

12. L-aspartate:oxygen oxidoreductase, EC 1.4.3.16
   O2 + L-Aspartate -> H2O2 + H+ + Iminoaspartate  (cytosol)
   Genes: TUE45_RS24305
   KEGG R00481

13. glycerone phosphate:iminosuccinate alkyltransferase (cyclizing), EC 2.5.1.72
   Glycerone-phosphate + Iminoaspartate -> 2 H2O + Phosphate + Quinolinate  (cytosol)
   Genes: TUE45_RS13320
   KEGG R04292

Genes: TUE45_RS13320, TUE45_RS23125, TUE45_RS20405, TUE45_RS24310, TUE45_RS17370, TUE45_RS15755, TUE45_RS26900, TUE45_RS17365, TUE45_RS36580, TUE45_RS05480, TUE45_RS11160, TUE45_RS24305

Subsystem: Nicotinate and nicotinamide metabolism